# Monobactam biosynthesis - Acinetobacter piscicola
KEGG pathway apis00261
Organism: Acinetobacter piscicola (Prokaryotes > Bacteria > other Gammaproteobacteria > Acinetobacter)
Derived from the reference map by orthology, which does not show that the pathway is active here.
Only part of this genome's gene assignments is listed here.
Class: Metabolism > Biosynthesis of other secondary metabolites

Monobactams are beta-lactam antibiotics containing a monocyclic beta-lactam nucleus, which is structurally different from penicillin and cephalosporin core structures with another fused ring. This diagram shows biosynthesis of nocardicin A, a naturally occurring monobactam, via the pentapeptide formed by condensation of L-4-hydroxyphenylglycine (L-pHPG), L-arginine and L-serine. Other naturally occurring monobactams are also shown but the biosynthetic pathway is not yet fully characterized. Sulfazecin and other 3-aminomonobactamic acid derivatives are derived from serine or threonine, and tabtoxinine-beta-lactam is a phytotoxin. Aztreonam, a synthetic monobactam originally isolated as SQ 26,180 from Chromobacterium violaceum, is the first clinically used monobactam.

Reactions:
- Sulfate => Adenylyl sulfate. ATP + Sulfate <=> Diphosphate + Adenylyl sulfate (R00529, EC 2.7.7.4). Catalysed by sulfate adenylyltransferase subunit 1: cysN (ACDW34_12835); sulfate adenylyltransferase subunit 2: cysD (ACDW34_12840).
- (2S,4S)-4-Hydroxy-2,3,4,5-tetrahydrodipicolinate => 2,3,4,5-Tetrahydrodipicolinate. 2,3,4,5-Tetrahydrodipicolinate + NAD+ + H2O <=> (2S,4S)-4-Hydroxy-2,3,4,5-tetrahydrodipicolinate + NADH + H+ (R04198, EC 1.17.1.8). Catalysed by 4-hydroxy-tetrahydrodipicolinate reductase: dapB (ACDW34_00200).
- (2S,4S)-4-Hydroxy-2,3,4,5-tetrahydrodipicolinate => 2,3,4,5-Tetrahydrodipicolinate. 2,3,4,5-Tetrahydrodipicolinate + NADP+ + H2O <=> (2S,4S)-4-Hydroxy-2,3,4,5-tetrahydrodipicolinate + NADPH + H+ (R04199, EC 1.17.1.8). Catalysed by 4-hydroxy-tetrahydrodipicolinate reductase: dapB.

Other genes on the map:
- asd (ACDW34_15530): aspartate-semialdehyde dehydrogenase [K00133; EC 1.2.1.11]
